DUMP biosynthesis in Magnetospirillum fulvum

Class: Pyrimidine metabolism. Proteins placed by automatic annotation (unreviewed entries).

Sub-pathway: dUMP from dCTP (dUTP route)
Step 1 of 2: dCTP deaminase (EC 3.5.4.13). Genes: dcd (SAMN04244559_00819, A0A1H6H6X2)
  dCTP + H2O + H(+) = dUTP + NH4(+) [RHEA:22680]
